A KEGG organism pathway
Organism: Francisella salina (Prokaryotes > Bacteria > other Gammaproteobacteria > Francisella)
Derived from the reference map by orthology, which does not show that the pathway is active here.

Reactions
* 1-Hydroxymethylnaphthalene => 1-Naphthaldehyde. 1-Hydroxymethylnaphthalene + NAD+ <=> 1-Naphthaldehyde + NADH + H+ (R06917, EC 1.1.1.1). Catalysed by S-(hydroxymethyl)glutathione dehydrogenase / alcohol dehydrogenase: F7308_0423.
* (2-Naphthyl)methanol => 2-Naphthaldehyde. (2-Naphthyl)methanol + NAD+ <=> 2-Naphthaldehyde + NADH + H+ (R06927, EC 1.1.1.1). Catalysed by S-(hydroxymethyl)glutathione dehydrogenase / alcohol dehydrogenase: F7308_0423.

Name of this pathway: Naphthalene degradation - Francisella salina
KEGG pathway frt00626
Class: Metabolism > Xenobiotics biodegradation and metabolism
